# Sulfur relay system - Curtobacterium citreum
KEGG pathway ccit04122
Organism: Curtobacterium citreum (Prokaryotes > Bacteria > Actinomycetota > Curtobacterium)
Projected from a reference pathway through KEGG orthologs, so not all of it need apply to this organism.
Class: Genetic Information Processing > Folding, sorting and degradation

[Interactions and regulation (reference wiring, genes placed by orthology)]
  QPK07_09965 [iscS]/QPK07_11820 [iscS] activates QPK07_07655 [TST]/QPK07_13140 [TST].
  QPK07_13015 [moaD] binds QPK07_13035 [moeZR].
  QPK07_13015 [moaD] activates QPK07_03365 [MOCS2B].
  QPK07_09965 [iscS]/QPK07_11820 [iscS] activates QPK07_13035 [moeZR].

[Genes]
  QPK07_09965: cysteine desulfurase family protein [K04487; EC 2.8.1.7]
  QPK07_11820: cysteine desulfurase family protein [K04487; EC 2.8.1.7]
  QPK07_07655: sulfurtransferase [K01011; EC 2.8.1.1, 2.8.1.2]
  QPK07_13140: rhodanese-like domain-containing protein [K01011; EC 2.8.1.1, 2.8.1.2]
  mnmA (QPK07_04705): tRNA 2-thiouridine(34) synthase MnmA [K00566; EC 2.8.1.13]
  QPK07_03365: molybdenum cofactor biosynthesis protein MoaE [K03635; EC 2.8.1.12]
  moaA (QPK07_13010): GTP 3',8-cyclase MoaA [K03639; EC 4.1.99.22]
  QPK07_13015: MoaD/ThiS family protein [K03636]
  QPK07_13035: HesA/MoeB/ThiF family protein [K21147; EC 2.7.7.80, 2.7.7.-, 2.8.1.11, 2.8.1.-]
  moaC (QPK07_03355): cyclic pyranopterin monophosphate synthase MoaC [K03637; EC 4.6.1.17]
